IMP biosynthesis via salvage pathway in Massarina eburnea CBS 473.64

Class: Purine metabolism. Proteins placed by automatic annotation (unreviewed entries).

Other members. Genes: P280DRAFT_459601 (A0A6A6RQH4)
